Lipoprotein biosynthesis (N-acyl transfer) in Palleronia marisminoris

Class: Protein modification. Proteins placed by automatic annotation (unreviewed entries).

Member: apolipoprotein N-acyltransferase (EC 2.3.1.269). Genes: lnt (PAM7066_01236, A0A1Y5S0F5)
  N-terminal S-1,2-diacyl-sn-glyceryl-L-cysteinyl-[lipoprotein] + a glycerophospholipid = N-acyl-S-1,2-diacyl-sn-glyceryl-L-cysteinyl-[lipoprotein] + a 2-acyl-sn-glycero-3-phospholipid + H(+) [RHEA:48228]
